Organism: Pantoea vagans. Proteins placed by automatic annotation (unreviewed entries).

Member: ADP-glyceromanno-heptose 6-epimerase (EC 5.1.3.20). Genes: rfaD (LK04_19430, A0A0U3UWY3)
  ADP-D-glycero-beta-D-manno-heptose = ADP-L-glycero-beta-D-manno-heptose [RHEA:17577]
Member: D-glycero-beta-D-manno-heptose-7-phosphate kinase (EC 2.7.1.167); D-glycero-beta-D-manno-heptose 1-phosphate adenylyltransferase (EC 2.7.7.70). Genes: hldE (LK04_01945, A0A0U3T8A1)
  D-glycero-beta-D-manno-heptose 7-phosphate + ATP = D-glycero-beta-D-manno-heptose 1,7-bisphosphate + ADP + H(+) [RHEA:27473]
  D-glycero-beta-D-manno-heptose 1-phosphate + ATP + H(+) = ADP-D-glycero-beta-D-manno-heptose + diphosphate [RHEA:27465]
Member: lipid IVA 3-deoxy-D-manno-octulosonic acid transferase (EC 2.4.99.12); (Kdo)-lipid IVA 3-deoxy-D-manno-octulosonic acid transferase (EC 2.4.99.13). Genes: LK04_19385 (A0A0U3V546)
  lipid IVA (E. coli) + CMP-3-deoxy-beta-D-manno-octulosonate = alpha-Kdo-(2->6)-lipid IVA (E. coli) + CMP + H(+) [RHEA:28066]
  alpha-Kdo-(2->6)-lipid IVA (E. coli) + CMP-3-deoxy-beta-D-manno-octulosonate = alpha-Kdo-(2->4)-alpha-Kdo-(2->6)-lipid IVA (E. coli) + CMP + H(+) [RHEA:28062]

Pathway: LPS core biosynthesis (bacterial outer membrane biogenesis) in Pantoea vagans.
